CDP-diacylglycerol biosynthesis in Puccinia graminis f. sp. tritici CRL 75-36-700-3

Class: Phospholipid metabolism. Proteins placed by automatic annotation (unreviewed entries).

Other members. Genes: PGTG_04002 (E3K171)
